One subsystem of AGORA2 Porphyromonas asaccharolytica PR426713P I, a genome-scale metabolic model of Porphyromonas asaccharolytica PR426713P I, version 2.01: 4 reactions and 4 genes.
Reactions are grouped by the subsystem they have in other AGORA2 strains.

1. Retinol Dehydrogenase (All-Trans), EC 1.1.1.1, 1.1.1.105
   Nicotinamide adenine dinucleotide + All-trans-Retinol ⇌ proton + Nicotinamide adenine dinucleotide - reduced + All-trans-Retinal  (cytoplasm)
   Genes: HMPREF9294_RS08370

2. Retinol Isomerase (11-Cis), EC 5.2.1.7
   All-trans-Retinol ⇌ 11-cis-retinol  (cytoplasm)
   Genes: WP_004331014.1

3. Long-Chain-Alcohol O-Fatty-Acyltransferase, EC 2.3.1.75, 2.3.1.76, 2.3.1.135
   Palmitoyl-CoA (n-C16:0CoA) + 11-cis-retinol ⇌ 11-Cis-Retinyl-Palmitate + Coenzyme A  (cytoplasm)
   Genes: WP_004331071.1 or HMPREF9294_RS04055

4. Acyl-CoA:retinol O-acyltransferase
   Acyl coenzyme A + All-trans-Retinol ⇌ Retinyl Ester + Coenzyme A + proton  (cytoplasm)
   Genes: WP_004331071.1 or HMPREF9294_RS04055

Subsystem: Vitamin A metabolism